Organism: Marchantia polymorpha
Source: MapMan bin assignment (PLAZA 5.0)

Genes assigned to this bin (3):
- Mapoly0003s0166
- Mapoly0023s0004
- Mapoly0145s0027

MapMan bin: Protein homeostasis > proteolysis > protease inhibitor activities > Cystatin protease inhibitor
Identifier: 19.4.6.5
Parent bin: Protein homeostasis > proteolysis > protease inhibitor activities
